A KEGG organism pathway
Organism: Demequina sediminis (Prokaryotes > Bacteria > Actinomycetota > Demequina)
Projected from a reference pathway through KEGG orthologs, so not all of it need apply to this organism.
Only part of this genome's gene assignments is listed here.

[Reaction sequence 1 (genes listed for only part of it)]
1. Pantothenate => D-4'-Phosphopantothenate. ATP + Pantothenate <=> ADP + D-4'-Phosphopantothenate (R03018, EC 2.7.1.33). Catalysed by type I pantothenate kinase: coaA (GCM25873_26620).
2. D-4'-Phosphopantothenate => (R)-4'-Phosphopantothenoyl-L-cysteine. CTP + D-4'-Phosphopantothenate + L-Cysteine <=> CMP + Diphosphate + (R)-4'-Phosphopantothenoyl-L-cysteine (R04231, EC 6.3.2.5). Catalysed by phosphopantothenoylcysteine decarboxylase / phosphopantothenate---cysteine ligase: GCM25873_07750.
3. (R)-4'-Phosphopantothenoyl-L-cysteine => Pantetheine 4'-phosphate. (R)-4'-Phosphopantothenoyl-L-cysteine <=> Pantetheine 4'-phosphate + CO2 (R03269, EC 4.1.1.36). Catalysed by phosphopantothenoylcysteine decarboxylase / phosphopantothenate---cysteine ligase: GCM25873_07750.
4. Pantetheine 4'-phosphate <=> Dephospho-CoA. ATP + Pantetheine 4'-phosphate <=> Diphosphate + Dephospho-CoA (R03035, EC 2.7.7.3). Catalysed by pantetheine-phosphate adenylyltransferase: GCM25873_03220.
5. Dephospho-CoA => CoA. Reaction R00130.

[Reaction sequence 2 (genes listed for only part of it)]
1. L-Valine <=> 3-Methyl-2-oxobutanoic acid. L-Valine + 2-Oxoglutarate <=> 3-Methyl-2-oxobutanoic acid + L-Glutamate (R01214, EC 2.6.1.42). Catalysed by branched-chain amino acid aminotransferase: ilvE_1 (GCM25873_02100).
2. 3-Methyl-2-oxobutanoic acid => 2-Dehydropantoate. 5,10-Methylenetetrahydrofolate + 3-Methyl-2-oxobutanoic acid + H2O <=> Tetrahydrofolate + 2-Dehydropantoate (R01226, EC 2.1.2.11). Catalysed by 3-methyl-2-oxobutanoate hydroxymethyltransferase: panB (GCM25873_05570).
3. 2-Dehydropantoate <=> (R)-Pantoate. Reaction R02472.
4. New starting compound: L-Aspartate => beta-Alanine. L-Aspartate <=> beta-Alanine + CO2 (R00489, EC 4.1.1.11). Catalysed by aspartate 1-decarboxylase: panD (GCM25873_17790).
5. (R)-Pantoate + beta-Alanine => Pantothenate. ATP + (R)-Pantoate + beta-Alanine <=> AMP + Diphosphate + Pantothenate (R02473, EC 6.3.2.1). Catalysed by pantoate--beta-alanine ligase: panC (GCM25873_17800).

[Further reactions]
* CoA + Apo-[acyl-carrier protein] => Acyl-carrier protein + Adenosine 3',5'-bisphosphate. CoA + Apo-[acyl-carrier protein] <=> Adenosine 3',5'-bisphosphate + Acyl-carrier protein (R01625, EC 2.7.8.7). Catalysed by holo-[acyl-carrier protein] synthase: acpS (GCM25873_26640).
* Pyruvate => (S)-2-Acetolactate. (S)-2-Acetolactate + CO2 <=> 2 Pyruvate (R00226, EC 2.2.1.6). Catalysed by acetolactate synthase I/II/III large subunit: GCM25873_02060; acetolactate synthase I/III small subunit: ilvH (GCM25873_02070).
* (S)-2-Acetolactate => (R)-2,3-Dihydroxy-3-methylbutanoate. (R)-2,3-Dihydroxy-3-methylbutanoate + NADP+ <=> (S)-2-Acetolactate + NADPH + H+ (R04439, EC 1.1.1.86). Catalysed by ketol-acid reductoisomerase: ilvC (GCM25873_02080).
* (R)-2,3-Dihydroxy-3-methylbutanoate => 3-Methyl-2-oxobutanoic acid. (R)-2,3-Dihydroxy-3-methylbutanoate <=> 3-Methyl-2-oxobutanoic acid + H2O (R04441, EC 4.2.1.9). Catalysed by dihydroxy-acid dehydratase: ilvD (GCM25873_02020).
* Pantetheine => Pantetheine 4'-phosphate. ATP + Pantetheine <=> ADP + Pantetheine 4'-phosphate (R02971, EC 2.7.1.33). Catalysed by type I pantothenate kinase: coaA.
* N-((R)-Pantothenoyl)-L-cysteine => (R)-4'-Phosphopantothenoyl-L-cysteine. ATP + N-((R)-Pantothenoyl)-L-cysteine <=> ADP + (R)-4'-Phosphopantothenoyl-L-cysteine (R04391, EC 2.7.1.33). Catalysed by type I pantothenate kinase: coaA.

This pathway is Pantothenate and CoA biosynthesis - Demequina sediminis.
KEGG pathway dss00770
Class: Metabolism > Metabolism of cofactors and vitamins

[Modules complete in this genome]
* Valine/isoleucine biosynthesis, pyruvate => valine / 2-oxobutanoate => isoleucine (M00019)
* Coenzyme A biosynthesis, pantothenate => CoA (M00120)
